L-threonine biosynthesis in Sedimentisphaera cyanobacteriorum

Class: Amino-acid biosynthesis. Proteins placed by automatic annotation (unreviewed entries).

Sub-pathway: L-threonine from L-aspartate
Step 1 of 5: aspartate kinase (EC 2.7.2.4). Genes: lysC (L21SP3_01875, A0A1Q2HRU0)
  L-aspartate + ATP = 4-phospho-L-aspartate + ADP [RHEA:23776]
Step 2 of 5: aspartate-semialdehyde dehydrogenase (EC 1.2.1.11). Genes: asd (L21SP3_01165, A0A1Q2HPV9)
  L-aspartate 4-semialdehyde + phosphate + NADP(+) = 4-phospho-L-aspartate + NADPH + H(+) [RHEA:24284]
Step 3 of 5: homoserine dehydrogenase (EC 1.1.1.3). Genes: hom (L21SP3_01877, A0A1Q2HS49)
  L-homoserine + NADP(+) = L-aspartate 4-semialdehyde + NADPH + H(+) [RHEA:15761]
Step 5 of 5: threonine synthase (EC 4.2.3.1). Genes: thrC (L21SP3_00069, A0A1Q2HM39)
  O-phospho-L-homoserine + H2O = L-threonine + phosphate [RHEA:10840]
